MapMan bin: Cell cycle organisation > organellar DNA replication > single-stranded DNA (ssDNA) maintenance > ssDNA-binding protein (SSB)
Species: Eucalyptus grandis
Database: MapMan bin assignment (PLAZA 5.0)
Identifier: 13.5.5.1
Parent bin: Cell cycle organisation > organellar DNA replication > single-stranded DNA (ssDNA) maintenance

Genes assigned to this bin (2):
- LOC104414648 (single-stranded DNA-binding protein, mitochondrial)
- LOC104421330 (single-stranded DNA-binding protein, mitochondrial)
